Path2Models BMID000000140848: Reactions with no subsystem
Organism: Saccharomyces paradoxus NRRL Y-17217
1 reaction.

1. biomass_reaction
   L-leucine + thymidine 5'-(tetrahydrogen triphosphate) + 4e14c1e5_66be_4443_b625_a7940d8e79e9 + L-proline + L-asparagine + L-glutamic acid + 2'-deoxyadenosine 5'-(tetrahydrogen triphosphate) + L-arginine + L-tryptophan + L-methionine + L-alanine + L-lysine + L-histidine + L-serine + adenosine 5'-(tetrahydrogen triphosphate) + L-Aspartic acid + 2'-deoxyguanosine 5'-(tetrahydrogen triphosphate) + 2'-deoxycytidine 5'-(tetrahydrogen triphosphate) + L-glutamine + L-cysteine + L-valine + L-isoleucine + L-threonine + L-tyrosine + PHENYLALANINE + aminoacetic acid <=> biomass  (intracellular)